Pyrimidine synthesis in Stenotrophomonas maltophilia Ab55555
Subsystem of AGORA2 Stenotrophomonas maltophilia Ab55555, a genome-scale metabolic model of Stenotrophomonas maltophilia Ab55555, version 2.01. It holds 9 reactions and 17 genes.

reaction | equation | compartment | EC | gene rule | PMID
CBPS: Carbamoyl-Phosphate Synthase (Glutamine-Hydrolysing) | 2 ATP + L-glutamine + H2O + Bicarbonate → 2 ADP + Carbamoyl phosphate + L-glutamate + 2 H+ + phosphate | cytosol | 6.3.5.5 | 1183154.3.2102_4.peg or 1183154.3.2103_1.peg | -
ASPCT: aspartate carbamoyltransferase | L-aspartate + Carbamoyl phosphate → N-Carbamoyl-L-aspartate + H+ + phosphate | cytosol | 2.1.3.2 | 1183154.3.966_5.peg | -
DHORTS: Dihydroorotase | (S)-dihydroorotate + H2O ⇌ N-Carbamoyl-L-aspartate + H+ | cytosol | 3.5.2.3 | 1183154.3.3005_6.peg | -
CTPS2: CTP Synthase (Glutamine) | ATP + L-glutamine + H2O + UTP → ADP + CTP + L-glutamate + 2 H+ + phosphate | cytosol | 6.3.4.2 | 1183154.3.1651_19.peg | -
DHORD2: dihydoorotic acid dehydrogenase (quinone8) | (S)-dihydroorotate + Ubiquinone-8 → Orotate + Ubiquinol-8 | cytosol | 1.3.5.2 | 1183154.3.1994_7.peg | -
OROTPT: Orotidine-5-phosphate pyrophosphate phosphoribosyltransferase | Orotate + 5-Phospho-alpha-D-ribose 1-diphosphate → Orotidine 5-phosphate + Diphosphate | cytosol | 2.4.2.10 | 1183154.3.298_13.peg | -
OMPDC: Orotidine-5-Phosphate Decarboxylase | H+ + Orotidine 5-phosphate → CO2 + UMP | cytosol | 4.1.1.23 | 1183154.3.19_14.peg | -
DHORD5: dihydroorotic acid (menaquinone-8) | (S)-dihydroorotate + Menaquinone 8 → Menaquinol 8 + Orotate | cytosol | 1.3.5.2 | 1183154.3.1994_7.peg | -
YUMPS: yUMP synthetase | alpha-D-Ribose 5-phosphate + uracil ⇌ H2O + Pseudouridine 5-phosphate | cytosol | 4.2.1.70 | (A1OC_RS06570 and A1OC_RS06385) or ((WP_032963418.1 or A1OC_RS04850) and A1OC_RS07220 and A1OC_RS17795 and A1OC_RS01065 and A1OC_RS07150 and A1OC_RS19455) | -

Genes: 1183154.3.966_5.peg, 1183154.3.2102_4.peg, 1183154.3.2103_1.peg, 1183154.3.1651_19.peg, 1183154.3.1994_7.peg, 1183154.3.3005_6.peg, 1183154.3.19_14.peg, 1183154.3.298_13.peg, A1OC_RS06570, A1OC_RS06385, WP_032963418.1, A1OC_RS04850, A1OC_RS07220, A1OC_RS17795, A1OC_RS01065, A1OC_RS07150, A1OC_RS19455